Regulon: Araha.5499s0005 targets
Species: Arabidopsis halleri
Database: PlantRegMap
Method: promoter motif matches that lie in conserved elements or pass the FunTFBS conservation filter

Targets with a functional binding site (FunTFBS) (13):
Araha.4507s0017, Araha.8266s0004, Araha.15719s0001, Araha.0971s0015, Araha.0387s0003, Araha.1835s0009, Araha.11523s0005, Araha.0393s0002, Araha.11753s0002, Araha.10539s0004, Araha.3105s0024, Araha.19879s0003, Araha.24127s0012

Targets with a motif in a conserved element (39):
Araha.3864s0004 Araha.0293s0006 Araha.2135s0005 Araha.40357s0003 Araha.24043s0001 Araha.12857s0002 Araha.15199s0001 Araha.17178s0008 Araha.5052s0026 Araha.0898s0005 Araha.12073s0004 Araha.4538s0032 Araha.11372s0007 Araha.12666s0020 Araha.7395s0001 Araha.8671s0005 Araha.65170s0008 Araha.3286s0004 Araha.18756s0014 Araha.12073s0003 Araha.4197s0001 Araha.5396s0004 Araha.18685s0003 Araha.13825s0003 Araha.10294s0011
Araha.18293s0004 Araha.2099s0006 Araha.18479s0006 Araha.20457s0001 Araha.3601s0002 Araha.27768s0001 Araha.12977s0009 Araha.0832s0001 Araha.0173s0015 Araha.0393s0005 Araha.33063s0001 Araha.37983s0006 Araha.0539s0004 Araha.3205s0006
